# Chromatin organisation > nucleosome remodeling > ISWI chromatin remodeling complexes

Organism: Oryza brachyantha
Source: MapMan bin assignment (PLAZA 5.0)

Chromatin organisation > nucleosome remodeling > ISWI chromatin remodeling complexes > shared ATPase component (CHR11/CHR17) (2):
LOC102704109, LOC102715482

Chromatin organisation > nucleosome remodeling > ISWI chromatin remodeling complexes > ISWI-CDM complex (3):
- LOC102705279 (WD-40 repeat-containing protein MSI3-like)
- LOC102706142 (DDT domain-containing protein PTM)
- LOC102719693 (DDT domain-containing protein PTM)

Chromatin organisation > nucleosome remodeling > ISWI chromatin remodeling complexes > ISWI-CRA complex (6):
- LOC102704820 (uncharacterized LOC102704820)
- LOC102715135 (FHA domain-containing protein FHA2)
- LOC102718389 (AT-rich interactive domain-containing protein 4)
- OB01G35240
- OB01G35260
- OB10G13450

Chromatin organisation > nucleosome remodeling > ISWI chromatin remodeling complexes > ISWI-CDD complex (6):
- LOC102714572 (DDT domain-containing protein DDR4-like)
- LOC102716390 (DDT domain-containing protein DDR4-like)
- LOC102716655 (DDT domain-containing protein DDB_G0282237-like)
- OB01G15120
- OB04G20710
- OB05G19500

Identifier: 12.4.2
Parent bin: Chromatin organisation > nucleosome remodeling
Child terms with annotated genes: Chromatin organisation > nucleosome remodeling > ISWI chromatin remodeling complexes > shared ATPase component (CHR11/CHR17) (2); Chromatin organisation > nucleosome remodeling > ISWI chromatin remodeling complexes > ISWI-CDM complex (3); Chromatin organisation > nucleosome remodeling > ISWI chromatin remodeling complexes > ISWI-CRA complex (6); Chromatin organisation > nucleosome remodeling > ISWI chromatin remodeling complexes > ISWI-CDD complex (6)
